Organism: Donghicola tyrosinivorans. Proteins placed by automatic annotation (unreviewed entries).

Sub-pathway: L-homocysteine from O-succinyl-L-homoserine
Step 1 of 1. Genes: metZ (CLV74_104306, A0A2T0WXI2)
  O-succinyl-L-homoserine + hydrogen sulfide = L-homocysteine + succinate [RHEA:27826]

Sub-pathway: L-homoserine from L-aspartate
Step 1 of 3: aspartate kinase (EC 2.7.2.4). Genes: CLV74_13122 (A0A2T0W9J5)
  L-aspartate + ATP = 4-phospho-L-aspartate + ADP [RHEA:23776]
Step 2 of 3: aspartate-semialdehyde dehydrogenase (EC 1.2.1.11). Genes: asd (CLV74_10310, A0A2T0WXN9)
  L-aspartate 4-semialdehyde + phosphate + NADP(+) = 4-phospho-L-aspartate + NADPH + H(+) [RHEA:24284]

Sub-pathway: L-methionine from L-homocysteine (MetH route)
Step 1 of 1: methionine synthase (EC 2.1.1.13). Genes: CLV74_10879 (A0A2T0WP25)
  (6S)-5-methyl-5,6,7,8-tetrahydrofolate + L-homocysteine = (6S)-5,6,7,8-tetrahydrofolate + L-methionine [RHEA:11172]

Sub-pathway: O-acetyl-L-homoserine from L-homoserine
Step 1 of 1: homoserine O-acetyltransferase (EC 2.3.1.31). Genes: metAA (CLV74_10565, A0A2T0WTP8)
  L-homoserine + acetyl-CoA = O-acetyl-L-homoserine + CoA [RHEA:13701]

Not placed at a step:
Other members. Genes: CLV74_104147 (A0A2T0WWS1)

Pathway: L-methionine biosynthesis via de novo pathway (amino-acid biosynthesis) in Donghicola tyrosinivorans.
